Myo-inositol degradation into D-glucuronate in Glaucomycena venus

Class: Polyol metabolism. Proteins placed by automatic annotation (unreviewed entries).

Sub-pathway: D-glucuronate from myo-inositol
Step 1 of 1: inositol oxygenase (EC 1.13.99.1). Genes: MVEN_02642900 (A0A8H6WRH0), MVEN_01421100 (A0A8H7CSV5), MVEN_01306900 (A0A8H7CVU3)
  myo-inositol + O2 = D-glucuronate + H2O + H(+) [RHEA:23696]
